Organism: Zoysia japonica ssp. nagirizaki
Source: MapMan bin assignment (PLAZA 5.0)

Component Mic60 (2):
Zjn_sc00023.1.g04150.1.am.mkhc, Zjn_sc00004.1.g11160.1.sm.mkhc

Component Mic10 (1):
Zjn_sc00014.1.g09660.1.sm.mkhc

MapMan bin: Lipid metabolism > glycerolipid biosynthesis > phosphatidylethanolamine > mitochondrial phosphatidylserine decarboxylation pathway > membrane juxtaposition-dependent route > MICOS complex
Identifier: 5.2.4.3.2.1
Parent bin: Lipid metabolism > glycerolipid biosynthesis > phosphatidylethanolamine > mitochondrial phosphatidylserine decarboxylation pathway > membrane juxtaposition-dependent route
Child terms with annotated genes: Lipid metabolism > glycerolipid biosynthesis > phosphatidylethanolamine > mitochondrial phosphatidylserine decarboxylation pathway > membrane juxtaposition-dependent route > MICOS complex > component Mic60 (2); Lipid metabolism > glycerolipid biosynthesis > phosphatidylethanolamine > mitochondrial phosphatidylserine decarboxylation pathway > membrane juxtaposition-dependent route > MICOS complex > component Mic10 (1)
